Organism: Glycine max
Source: MapMan bin assignment (MapMan store resource 533)

Genes assigned to this bin (7):
LOC100810424, LOC100787968, LOC100800806, LOC100526926, LOC100778353, LOC100800993, glyma.18g146400

MapMan bin: Chromatin organisation > post-translational histone modification > PRC1 bifunctional histone ubiquitination and methylation reader complex > associated factors > methylation reader (SHL/EBS)
Identifier: 12.3.4.2.1
Parent bin: Chromatin organisation > post-translational histone modification > PRC1 bifunctional histone ubiquitination and methylation reader complex > associated factors
